# Novobiocin biosynthesis - Arthrobacter alpinus A3
KEGG pathway arw00401
Organism: Arthrobacter alpinus A3 (Prokaryotes > Bacteria > Actinomycetota > Arthrobacter)
Derived from the reference map by orthology, which does not show that the pathway is active here.
Class: Metabolism > Biosynthesis of other secondary metabolites

[Reactions]
* L-Tyrosine <=> 3-(4-Hydroxyphenyl)pyruvate. L-Tyrosine + 2-Oxoglutarate <=> 3-(4-Hydroxyphenyl)pyruvate + L-Glutamate (R00734, EC 2.6.1.1, 2.6.1.9). Catalysed by aspartate aminotransferase: MB46_13540; histidinol-phosphate aminotransferase: MB46_16560, MB46_03965.
* Prephenate => 3-(4-Hydroxyphenyl)pyruvate. Prephenate + NAD+ <=> 3-(4-Hydroxyphenyl)pyruvate + CO2 + NADH + H+ (R01728, EC 1.3.1.12). Catalysed by prephenate dehydrogenase: MB46_04460.
